3',5'-cyclic di-GMP biosynthesis in Beggiatoa alba B18LD

Class: Purine metabolism. Proteins placed by automatic annotation (unreviewed entries).

Member: diguanylate cyclase (EC 2.7.7.65). Genes: BegalDRAFT_3147 (I3CK29)
  2 GTP = 3',3'-c-di-GMP + 2 diphosphate [RHEA:24898]
